A KEGG organism pathway
Organism: Mycobacterium seoulense (Prokaryotes > Bacteria > Actinomycetota > Mycobacterium)
Projected from a reference pathway through KEGG orthologs, so not all of it need apply to this organism.

## Genes
- mku (MSEO_29090): non-homologous end joining protein Ku [K10979]
- MSEO_11120: ATP-dependent DNA ligase [K01971; EC 6.5.1.1]
- lig (MSEO_11130): ATP-dependent DNA ligase [K01971; EC 6.5.1.1]
- ligD (MSEO_29040): multifunctional non-homologous end joining protein LigD [K01971; EC 6.5.1.1]

The pathway described above: Non-homologous end-joining - Mycobacterium seoulense
KEGG pathway mseo03450
Class: Genetic Information Processing > Replication and repair

Nonhomologous end joining (NHEJ) eliminates DNA double-strand breaks (DSBs) by direct ligation. NHEJ involves binding of the KU heterodimer to double-stranded DNA ends, recruitment of DNA-PKcs (MRX complex in yeast), processing of ends, and recruitment of the DNA ligase IV (LIG4)-XRCC4 complex, which brings about ligation. A recent study shows that bacteria accomplish NHEJ using just two proteins (Ku and DNA ligase), whereas eukaryotes require many factors. NHEJ repairs DSBs at all stages of the cell cycle, bringing about the ligation of two DNA DSBs without the need for sequence homology, and so is error-prone.
